Biosynthesis of various plant secondary metabolites - Gluconobacter frateurii
KEGG pathway gfa00999
Organism: Gluconobacter frateurii (Prokaryotes > Bacteria > Alphaproteobacteria > Gluconobacter)
Derived from the reference map by orthology, which does not show that the pathway is active here.
Class: Metabolism > Biosynthesis of other secondary metabolites

Reactions
* L-Methionine => S-Adenosyl-L-methionine. Orthophosphate + Diphosphate + S-Adenosyl-L-methionine <=> ATP + L-Methionine + H2O (R00177, EC 2.5.1.6). Catalysed by S-adenosylmethionine synthetase: metK (MKW11_04680).
* 3-Dehydroshikimate => 3,5-Dehydroshikimate. 3-Dehydroshikimate + NADP+ <=> 3,5-Dehydroshikimate + NADPH + H+ (R12885, EC 1.1.1.25). Catalysed by shikimate dehydrogenase: MKW11_10155.
